Organism: Secale cereale
Source: MapMan bin assignment (PLAZA 5.0)

Somatic topoisomerase VI complex (2):
GWHGASIY025762, GWHGASIY038649

MapMan bin: Cell cycle organisation > DNA replication > endoreduplication
Identifier: 13.2.6
Parent bin: Cell cycle organisation > DNA replication
Child terms with annotated genes: Cell cycle organisation > DNA replication > endoreduplication > somatic DNA topoisomerase VI complex (2)
